A KEGG organism pathway
Organism: Streptococcus ratti (Prokaryotes > Bacteria > Bacilli > Streptococcus)
Genes are placed on KEGG's reference pathway by orthology. The organism may not use every step.

[Reaction sequence 1]
(1) L-Glutamate => N-Acetyl-L-glutamate. Acetyl-CoA + L-Glutamate <=> CoA + N-Acetyl-L-glutamate (R00259, EC 2.3.1.1). Catalysed by glutamate N-acetyltransferase / amino-acid N-acetyltransferase: argJ (FY406_00495).
(2) N-Acetyl-L-glutamate => N-Acetyl-L-glutamate 5-phosphate. ATP + N-Acetyl-L-glutamate <=> ADP + N-Acetyl-L-glutamate 5-phosphate (R02649, EC 2.7.2.8). Catalysed by acetylglutamate kinase: argB (FY406_00490).
(3) N-Acetyl-L-glutamate 5-phosphate => N-Acetyl-L-glutamate 5-semialdehyde. N-Acetyl-L-glutamate 5-semialdehyde + Orthophosphate + NADP+ <=> N-Acetyl-L-glutamate 5-phosphate + NADPH + H+ (R03443, EC 1.2.1.38). Catalysed by N-acetyl-gamma-glutamyl-phosphate reductase: FY406_00500.
(4) N-Acetyl-L-glutamate 5-semialdehyde => N-Acetylornithine. N-Acetylornithine + 2-Oxoglutarate <=> N-Acetyl-L-glutamate 5-semialdehyde + L-Glutamate (R02283, EC 2.6.1.11). Catalysed by acetylornithine/N-succinyldiaminopimelate aminotransferase: FY406_00485.
(5) N-Acetylornithine <=> L-Ornithine. N-Acetylornithine + L-Glutamate <=> L-Ornithine + N-Acetyl-L-glutamate (R02282, EC 2.3.1.35). Catalysed by glutamate N-acetyltransferase / amino-acid N-acetyltransferase: argJ.

[Reaction sequence 2]
(1) Carbamoyl phosphate + L-Ornithine => L-Citrulline. Carbamoyl phosphate + L-Ornithine <=> Orthophosphate + L-Citrulline (R01398, EC 2.1.3.3). Catalysed by ornithine carbamoyltransferase: argF (FY406_00920), argF (FY406_02375).
(2) L-Citrulline + L-Aspartate => N-(L-Arginino)succinate. ATP + L-Citrulline + L-Aspartate <=> AMP + Diphosphate + N-(L-Arginino)succinate (R01954, EC 6.3.4.5). Catalysed by argininosuccinate synthase: FY406_01510.
(3) N-(L-Arginino)succinate => L-Arginine + Fumarate. N-(L-Arginino)succinate <=> Fumarate + L-Arginine (R01086, EC 4.3.2.1). Catalysed by argininosuccinate lyase: argH (FY406_01505).

[Reaction sequence 3 (genes listed for only part of it)]
(1) Ammonia => L-Glutamine. ATP + L-Glutamate + Ammonia <=> ADP + Orthophosphate + L-Glutamine (R00253, EC 6.3.1.2). Catalysed by glutamine synthetase: glnA (FY406_01285).
(2) L-Glutamine => Carbamoyl phosphate. 2 ATP + L-Glutamine + HCO3- + H2O <=> 2 ADP + Orthophosphate + L-Glutamate + Carbamoyl phosphate (R00575, EC 6.3.5.5). Catalysed by carbamoyl-phosphate synthase large subunit: carB (FY406_08080); carbamoyl-phosphate synthase small subunit: carA (FY406_08075).
(3) Carbamoyl phosphate => L-Citrulline. Reaction R01398 (argF), as in step 1 of reaction sequence 2.
(4) L-Citrulline => N-(L-Arginino)succinate. Reaction R01954 (FY406_01510), as in step 2 of reaction sequence 2.
(5) N-(L-Arginino)succinate => L-Arginine. Reaction R01086 (argH), as in step 3 of reaction sequence 2.
(6) L-Arginine => CO2 + Ammonia. Reaction R13308. No gene is listed for this step.

[Further reactions]
Ammonia <=> Carbamoyl phosphate. ATP + Ammonia + HCO3- <=> ADP + Carbamoyl phosphate + H2O (R00150, EC 2.7.2.2). Catalysed by carbamate kinase: arcC (FY406_01910), arcC (FY406_02370).
L-Glutamate <=> Ammonia. L-Glutamate + NADP+ + H2O <=> 2-Oxoglutarate + Ammonia + NADPH + H+ (R00248, EC 1.4.1.4). Catalysed by glutamate dehydrogenase (NADP+): FY406_08215.
L-Arginine <=> L-Citrulline. L-Arginine + H2O <=> L-Citrulline + Ammonia (R00552, EC 3.5.3.6). Catalysed by arginine deiminase: arcA (FY406_02380).
L-Glutamine => Ammonia. L-Glutamine + H2O <=> L-Glutamate + Ammonia (R00256, EC 6.3.5.5). Catalysed by carbamoyl-phosphate synthase large subunit: carB; carbamoyl-phosphate synthase small subunit: carA.
2-Oxoglutarate => L-Glutamate. L-Alanine + 2-Oxoglutarate <=> Pyruvate + L-Glutamate (R00258, EC 2.6.1.2). Catalysed by alanine-synthesizing transaminase: FY406_04760.

[Compounds on the reference map, across all species]
CO2; Ammonia; L-Glutamate; 2-Oxoglutarate; L-Aspartate; L-Arginine; L-Glutamine; L-Ornithine; Urea; Fumarate; Carbamoyl phosphate; HCO3-; L-Citrulline; N-Acetylornithine; N-Acetyl-L-glutamate; Urea-1-carboxylate; N-Acetyl-L-glutamate 5-semialdehyde; N-(L-Arginino)succinate; N-Acetyl-L-glutamate 5-phosphate; N-Acetyl-L-citrulline; LysW-L-glutamate; LysW-L-glutamyl 5-phosphate; LysW-L-glutamate 5-semialdehyde; LysW-L-ornithine

Name of this pathway: Arginine biosynthesis - Streptococcus ratti
KEGG pathway srat00220
Class: Metabolism > Amino acid metabolism

[Modules complete in this genome]
Ornithine biosynthesis, glutamate => ornithine (M00028)
Arginine biosynthesis, ornithine => arginine (M00844)

[Related pathways]
Citrate cycle (TCA cycle); Pyrimidine metabolism; Alanine, aspartate and glutamate metabolism; Arginine and proline metabolism; D-Amino acid metabolism; Nitrogen metabolism
